MapMan bin: Coenzyme metabolism > prenylquinone synthesis > plastoquinone synthesis > HST homogentisate solanesyltransferase
Species: Cyanidioschyzon merolae
Database: MapMan bin assignment (Mercator4 X4, Ensembl Plants 39)
Identifier: 7.8.3.2
Parent bin: Coenzyme metabolism > prenylquinone synthesis > plastoquinone synthesis

Genes assigned to this bin (1):
- CYME_CMS413C (hypothetical protein)
